One subsystem of Path2Models BMID000000141055, a genome-scale metabolic model of Glycine max: 34 reactions and 217 genes.
The model assigns no subsystems; reactions are grouped by the KEGG pathway of their KEGG reaction, so a group may be only a fragment of its pathway. Arrows are two-way because the pipeline did not curate directions.

reaction | equation | compartment | EC | gene rule | PMID
Pectin pectylhydrolase | H2O + a pectin <-> methanol + Pectate | intracellular | 3.1.1.11 | LOC100775246 or LOC100775404 or LOC100776781 or LOC100777500 or LOC100777646 or LOC100783428 or LOC100783964 or LOC100786427 or LOC100786786 or LOC100790729 or LOC100793314 or LOC100795636 or LOC100800971 or LOC100801813 or LOC100802881 or LOC100810259 or LOC100810565 or LOC100815015 or LOC100815836 or LOC100816503 or LOC100817924 | -
Poly(1,4-alpha-D-galacturonate) galacturonohydrolase | H2O + Pectate <-> alpha-D-galacturonate + Pectate | intracellular | 3.2.1.15, 3.2.1.67 | LOC100806846 or LOC100802357 | -
Sucrose 6-phosphate fructohydrolase | H2O + Sucrose 6-phosphate <-> beta-D-fructofuranose + alpha-D-glucose 6-phosphate(2-) | intracellular | 3.2.1.26, 3.2.1.- | LOC100776791 or LOC100777339 or LOC100777418 or LOC100777487 or LOC100788844 or LOC100790364 or LOC100798772 or LOC100799487 or LOC100806220 or LOC100806753 or LOC100806932 or LOC100810938 or LOC100814788 or CWINV | -
alpha-D-Glucose 6-phosphate ketol-isomerase | beta-D-fructofuranose 6-phosphate(2-) <-> alpha-D-glucose 6-phosphate(2-) | intracellular | 5.3.1.9 | LOC100791285 or LOC100798134 or LOC100807719 or LOC100818441 | -
alpha-D-Glucose 1-phosphate 1,6-phosphomutase | alpha-D-glucose 6-phosphate(2-) <-> alpha-D-glucose 1-phosphate(2-) | intracellular | 5.4.2.10, 5.4.2.2, 5.4.2.5, 5.4.2.6, 5.4.2.8 | LOC100778321 or LOC100780166 or LOC100802730 or LOC100802789 | -
UTP:alpha-D-glucose-1-phosphate uridylyltransferase | H(+) + diphosphate(3-) + UDP-D-glucose(2-) <-> H(+) + UTP (3-) + alpha-D-glucose 1-phosphate(2-) | intracellular | 2.7.7.9 | LOC100785576 or LOC100790112 | -
ATP:alpha-D-glucose-1-phosphate adenylyltransferase | H(+) + ATP + alpha-D-glucose 1-phosphate(2-) <-> diphosphate(3-) + ADP-D-glucose | intracellular | 2.7.7.27 | LOC100786313 or LOC100790187 or LOC100793757 or LOC100796717 or LOC100808791 or LOC100810451 | -
ADP-glucose:1,4-alpha-D-glucan 4-alpha-D-glucosyltransferase | linear maltodextrin + ADP <-> ADP-D-glucose + linear maltodextrin | intracellular | 2.4.1.21 | LOC100301883 or LOC100301884 or LOC100807354 | -
1,4-alpha-D-Glucan:1,4-alpha-D-glucan 6-alpha-D-(1,4-alpha-D-glucano)-transferase | linear maltodextrin <-> starch | intracellular | 2.4.1.18 | LOC100785968 or LOC100792499 or LOC100816963 | -
1,4-alpha-D-Glucan maltohydrolase | maltose + linear maltodextrin <-> starch | intracellular | 3.2.1.2 | LOC100781423 or LOC100781448 or LOC100818063 or BMY2 | -
1,4-alpha-D-Glucan glucanohydrolase | starch <-> starch + H2O | intracellular | 3.2.1.1 | LOC100815664 | -
1,4-alpha-D-Glucan:orthophosphate alpha-D-glucosyltransferase | linear maltodextrin + alpha-D-glucose 1-phosphate(2-) <-> starch + phosphate | intracellular | 2.4.1.1 | LOC100779066 or LOC100789789 or LOC100800659 or LOC100806646 or LOC100807501 | -
R09995 | alpha,alpha-trehalose <-> starch | intracellular | - | LOC100792587 or LOC100806342 or LOC100807545 | -
1,4-alpha-D-Glucan:1,4-alpha-D-glucan 4-alpha-D-glycosyltransferase | maltose <-> D-glucopyranose + linear maltodextrin | intracellular | 2.4.1.25 | LOC100785271 or LOC100793021 or LOC100795007 or LOC100809128 or LOC100777498 or LOC100802518 or LOC100809690 | -
alpha,alpha-trehalose glucohydrolase | alpha,alpha-trehalose + H2O <-> 2 D-glucopyranose | intracellular | 3.2.1.28 | TRE1 | -
ATP:alpha-D-glucose 6-phosphotransferase | H(+) + alpha-D-glucose 6-phosphate(2-) + ADP <-> ATP + alpha-D-glucose | intracellular | 2.7.1.1, 2.7.1.2 | LOC100776994 or LOC100783175 or LOC100783775 or LOC100786100 or LOC100786385 or LOC100790064 or LOC100796995 or LOC100808324 or LOC100813589 or LOC100817266 or LOC100819464 | -
sucrose alpha-glucohydrolase | sucrose + H2O <-> beta-D-fructofuranose + alpha-D-glucose | intracellular | 3.2.1.20, 3.2.1.21, 3.2.1.22, 3.2.1.26, 3.2.1.48 | LOC100777498 or LOC100802518 or LOC100809690 or LOC100776791 or LOC100777339 or LOC100777418 or LOC100777487 or LOC100788844 or LOC100790364 or LOC100798772 or LOC100799487 or LOC100806220 or LOC100806753 or LOC100806932 or LOC100810938 or LOC100814788 or CWINV | -
D-Glucoside glucohydrolase | H2O + D-glucoside <-> a primary alcohol + alpha-D-glucose | intracellular | 3.2.1.21 | LOC100779642 or LOC100783037 or LOC100783543 or LOC100784723 or LOC100789360 or LOC100790658 or LOC100791121 or LOC100792870 or 100794965 or LOC100800603 or LOC100801874 or LOC100802250 or LOC100806362 or LOC100807128 or LOC100809238 or LOC100811526 or LOC100812431 or LOC100815268 or LOC100816705 or LOC100819117 or LOC100819414 or LOC547729 | -
maltose glucohydrolase | maltose + H2O <-> 2 alpha-D-glucose | intracellular | 3.2.1.20 | LOC100777498 or LOC100802518 or LOC100809690 or LOC100785271 or LOC100793021 or LOC100795007 or LOC100809128 | -
alpha-D-Glucose 6-phosphate phosphohydrolase | H2O + alpha-D-glucose 6-phosphate(2-) <-> phosphate + alpha-D-glucose | intracellular | 3.1.3.9 | LOC100776994 or LOC100783175 or LOC100783775 or LOC100786100 or LOC100786385 or LOC100790064 or LOC100796995 or LOC100808324 or LOC100813589 or LOC100817266 or LOC100819464 | -
ATP:D-fructose 6-phosphotransferase | H(+) + ADP + beta-D-fructofuranose 6-phosphate(2-) <-> beta-D-fructofuranose + ATP | intracellular | 2.7.1.1, 2.7.1.4 | LOC100776994 or LOC100783175 or LOC100783775 or LOC100786100 or LOC100786385 or LOC100790064 or LOC100796995 or LOC100808324 or LOC100813589 or LOC100817266 or LOC100819464 or LOC100775586 or LOC100780082 or LOC100792618 or LOC100797023 or LOC100803713 or LOC100812560 or LOC100814192 or LOC100816740 or LOC100818404 | -
UDP-glucose:D-fructose 2-alpha-D-glucosyltransferase | H(+) + sucrose + UDP <-> beta-D-fructofuranose + UDP-D-glucose(2-) | intracellular | 2.4.1.13 | LOC100783965 or LOC100788717 or LOC100793371 or LOC100802045 or LOC100808482 or SS | -
UDP-glucose:NAD+ 6-oxidoreductase | H2O + UDP-D-glucose(2-) + 2 NAD(+) <-> 3 H(+) + 2 NADH(2-) + UDP-alpha-D-glucuronate(3-) | intracellular | 1.1.1.22 | LOC100799142 or LOC100803962 or LOC100810907 or LOC100820448 or UGD1 | -
UDP-glucuronate 4-epimerase | UDP-alpha-D-galacturonate <-> UDP-alpha-D-glucuronate(3-) | intracellular | 5.1.3.6 | LOC100803127 or LOC100786653 or LOC100788035 or LOC100788739 or LOC100790218 or LOC100795967 or LOC100818861 | -
UDP-D-glucuronate carboxy-lyase (UDP-D-xylose-forming) | H(+) + UDP-alpha-D-glucuronate(3-) <-> CO(2) + UDP-alpha-D-xylose | intracellular | 4.1.1.35 | LOC100790039 or LOC100792879 or LOC100811095 | -
UDP-D-xylose:1,4-beta-D-xylan 4-beta-D-xylosyltransferase | UDP + 1,4-beta-D-Xylan <-> UDP-alpha-D-xylose + 1,4-beta-D-Xylan | intracellular | 2.4.2.24 | LOC100797597 | -
D-xylose xylohydrolase | H2O + 1,4-beta-D-Xylan <-> D-xylose + 1,4-beta-D-Xylan | intracellular | 3.2.1.37 | LOC100786744 or LOC100792948 or LOC100798939 or LOC100817869 | -
UDP-glucose:D-fructose-6-phosphate 2-alpha-D-glucosyltransferase | H(+) + sucrose 6(F)-phosphate(2-) + UDP <-> UDP-D-glucose(2-) + beta-D-fructofuranose 6-phosphate(2-) | intracellular | 2.4.1.14 | LOC100127429 or LOC100786531 or LOC100798787 or LOC100806543 or LOC100807527 or LOC100813168 | -
UDPglucose:D-glucose-6-phosphate 1-alpha-D-glucosyltransferase | H(+) + UDP + alpha,alpha-trehalose 6-phosphate(2-) <-> alpha-D-glucose 6-phosphate(2-) + UDP-D-glucose(2-) | intracellular | 2.4.1.15 | LOC100775779 or LOC100782799 or LOC100787744 or LOC100789206 or LOC100789554 or LOC100795250 or LOC100797320 or LOC100797533 or LOC100800847 or LOC100808051 or LOC100808800 or LOC100810498 or LOC100811463 or LOC100812031 or LOC100814952 or LOC100816642 or LOC100818536 or LOC100818822 or LOC100820010 | -
UDP-D-galacturonate:1,4-alpha-poly-D-galacturonate 4-alpha-D-galacturonosyltransferase | UDP + a pectin <-> UDP-alpha-D-galacturonate | intracellular | 2.4.1.43 | LOC100777811 or LOC100778251 or LOC100778332 or LOC100781749 or LOC100785237 or LOC100785342 or LOC100792018 or LOC100792155 or LOC100793193 or LOC100794732 or LOC100795264 or LOC100798073 or LOC100801839 or LOC100801940 or LOC100802623 or LOC100805886 or LOC100807309 or LOC100811181 or LOC100812550 or LOC100813514 or LOC100816698 or LOC100818596 | -
Trehalose-6-phosphate phosphohydrolase | H2O + alpha,alpha-trehalose 6-phosphate(2-) <-> alpha,alpha-trehalose + phosphate | intracellular | 3.1.3.12 | LOC100775207 or LOC100775779 or LOC100782799 or LOC100783008 or LOC100785139 or LOC100787744 or LOC100788641 or LOC100788735 or LOC100789206 or LOC100789554 or LOC100791043 or LOC100792915 or LOC100794430 or LOC100795250 or LOC100797320 or LOC100797533 or LOC100799466 or LOC100799726 or LOC100800847 or LOC100803119 or LOC100805492 or LOC100808051 or LOC100808800 or LOC100809194 or LOC100810498 or LOC100811463 or LOC100812031 or LOC100814952 or LOC100815357 or LOC100815979 or LOC100816642 or LOC100818536 or LOC100818822 or LOC100819120 or LOC100819495 or LOC100820010 | -
1,4-beta-D-Glucan glucohydrolase | H2O + Cellulose <-> beta-D-glucose + Cellulose | intracellular | 3.2.1.21 | LOC100779642 or LOC100783037 or LOC100783543 or LOC100784723 or LOC100789360 or LOC100790658 or LOC100791121 or LOC100792870 or 100794965 or LOC100800603 or LOC100801874 or LOC100802250 or LOC100806362 or LOC100807128 or LOC100809238 or LOC100811526 or LOC100812431 or LOC100815268 or LOC100816705 or LOC100819117 or LOC100819414 or LOC547729 | -
cellobiose glucohydrolase | H2O + cellobiose <-> 2 beta-D-glucose | intracellular | 3.2.1.21 | LOC100779642 or LOC100783037 or LOC100783543 or LOC100784723 or LOC100789360 or LOC100790658 or LOC100791121 or LOC100792870 or 100794965 or LOC100800603 or LOC100801874 or LOC100802250 or LOC100806362 or LOC100807128 or LOC100809238 or LOC100811526 or LOC100812431 or LOC100815268 or LOC100816705 or LOC100819117 or LOC100819414 or LOC547729 | -
1,4-(1,3;1,4)-beta-D-Glucan 4-glucanohydrolase | H2O + Cellulose <-> cellobiose + Cellulose | intracellular | 3.2.1.4, 3.2.1.91 | LOC100101849 or LOC100799911 or LOC100810971 or LOC100811509 or LOC100814545 | -

Subsystem: Starch and sucrose metabolism